# Nucleotide metabolism > pyrimidines > catabolism > pseudouridine catabolic pathway

Organism: Populus trichocarpa
Source: MapMan bin assignment (PLAZA 5.0)

Nucleotide metabolism > pyrimidines > catabolism > pseudouridine catabolic pathway > pseudouridine kinase (PUKI) (2):
- Potri.004G152100
- LOC7461203 (pseudouridine kinase)

Nucleotide metabolism > pyrimidines > catabolism > pseudouridine catabolic pathway > pseudouridine monophosphate glycosylase (PUMY) (1):
- LOC7467984 (pseudouridine-5'-phosphate glycosidase)

Identifier: 6.2.4.7
Parent bin: Nucleotide metabolism > pyrimidines > catabolism
Child terms with annotated genes: Nucleotide metabolism > pyrimidines > catabolism > pseudouridine catabolic pathway > pseudouridine kinase (PUKI) (2); Nucleotide metabolism > pyrimidines > catabolism > pseudouridine catabolic pathway > pseudouridine monophosphate glycosylase (PUMY) (1)
